# Xylene degradation - Pandoraea oxalativorans
KEGG pathway pox00622
Organism: Pandoraea oxalativorans (Prokaryotes > Bacteria > Betaproteobacteria > Pandoraea)
Derived from the reference map by orthology, which does not show that the pathway is active here.
Class: Metabolism > Xenobiotics biodegradation and metabolism

Reactions:
- p-Tolualdehyde => Toluate. p-Tolualdehyde + NADP+ + H2O <=> Toluate + NADPH + H+ (R05289, EC 1.2.1.28). Catalysed by benzaldehyde dehydrogenase (NAD): MB84_05680.
- 2-Methylbenzaldehyde => o-Toluate. 2-Methylbenzaldehyde + NADP+ + H2O <=> o-Toluate + NADPH + H+ (R05663, EC 1.2.1.28). Catalysed by benzaldehyde dehydrogenase (NAD): MB84_05680.
- 3-Methylbenzaldehyde => m-Methylbenzoate. 3-Methylbenzaldehyde + NADP+ + H2O <=> m-Methylbenzoate + NADPH + H+ (R05664, EC 1.2.1.28). Catalysed by benzaldehyde dehydrogenase (NAD): MB84_05680.
- 2,3-Dihydroxy-p-cumate => 2-Hydroxy-3-carboxy-6-oxo-7-methylocta-2,4-dienoate. 2,3-Dihydroxy-p-cumate + Oxygen <=> 2-Hydroxy-3-carboxy-6-oxo-7-methylocta-2,4-dienoate (R05248, EC 1.13.11.-). Catalysed by 2,3-dihydroxy-p-cumate/2,3-dihydroxybenzoate 3,4-dioxygenase: MB84_07825.
- 2-Hydroxy-3-carboxy-6-oxo-7-methylocta-2,4-dienoate => 2-Hydroxy-6-oxo-7-methylocta-2,4-dienoate. 2-Hydroxy-3-carboxy-6-oxo-7-methylocta-2,4-dienoate <=> 2-Hydroxy-6-oxo-7-methylocta-2,4-dienoate + CO2 (R05377, EC 4.1.1.-). Catalysed by HCOMODA/2-hydroxy-3-carboxy-muconic semialdehyde decarboxylase: MB84_07830.
- 2-Hydroxy-2,4-pentadienoate => 4-Hydroxy-2-oxopentanoate. 2-Hydroxy-2,4-pentadienoate + H2O <=> 4-Hydroxy-2-oxopentanoate (R02601, EC 4.2.1.80). Catalysed by 2-keto-4-pentenoate hydratase: MB84_08005, MB84_10220, MB84_12225.
- 4-Hydroxy-2-oxopentanoate => Pyruvate + Acetaldehyde. Acetaldehyde + Pyruvate <=> 4-Hydroxy-2-oxopentanoate (R00750, EC 4.1.3.39). Catalysed by 4-hydroxy 2-oxovalerate aldolase: MB84_11830.
- Acetaldehyde <=> Acetyl-CoA. Acetaldehyde + CoA + NAD+ <=> Acetyl-CoA + NADH + H+ (R00228, EC 1.2.1.10). Catalysed by acetaldehyde dehydrogenase: MB84_11825.
- 2-Hydroxy-5-methyl-cis,cis-muconic semialdehyde => 2-Hydroxy-5-methyl-cis,cis-muconate. 2-Hydroxy-5-methyl-cis,cis-muconic semialdehyde + NAD+ + H2O <=> 2-Hydroxy-5-methyl-cis,cis-muconate + NADH + H+ (R05353, EC 1.2.1.85). Catalysed by aminomuconate-semialdehyde/2-hydroxymuconate-6-semialdehyde dehydrogenase: MB84_07750, MB84_21810.
- 2-Hydroxy-5-methyl-cis,cis-muconate <=> 2-Oxo-5-methyl-cis-muconate (R05389, EC 5.3.2.6). Catalysed by 4-oxalocrotonate tautomerase: MB84_10215, MB84_20955, MB84_23810, MB84_17225, MB84_14375, MB84_00905.
- 2-Oxo-5-methyl-cis-muconate => 2-Hydroxy-cis-hex-2,4-dienoate. 2-Oxo-5-methyl-cis-muconate <=> 2-Hydroxy-cis-hex-2,4-dienoate + CO2 (R05374, EC 4.1.1.77). Catalysed by 2-oxo-3-hexenedioate decarboxylase: MB84_10225.
